Multi-process regulation > phosphatidylinositol and inositol phosphate system > biosynthesis
Fragaria vesca, MapMan bin assignment (PLAZA 5.0)

Identifier: 27.5.1
Parent bin: Multi-process regulation > phosphatidylinositol and inositol phosphate system
Child terms with annotated genes: Multi-process regulation > phosphatidylinositol and inositol phosphate system > biosynthesis > phosphatidylinositol synthase (PIS) (2); Multi-process regulation > phosphatidylinositol and inositol phosphate system > biosynthesis > lyso-phosphatidylinositol acyltransferase (LPIAT) (1); Multi-process regulation > phosphatidylinositol and inositol phosphate system > biosynthesis > myo-inositol-1-phosphate synthase (MIPS) (1); Multi-process regulation > phosphatidylinositol and inositol phosphate system > biosynthesis > phosphatidylinositol kinase activities (21); Multi-process regulation > phosphatidylinositol and inositol phosphate system > biosynthesis > inositol phosphate kinase activities (8)

Multi-process regulation > phosphatidylinositol and inositol phosphate system > biosynthesis > phosphatidylinositol synthase (PIS) (2):
FvH4_2g13710, FvH4_2g14000

Multi-process regulation > phosphatidylinositol and inositol phosphate system > biosynthesis > lyso-phosphatidylinositol acyltransferase (LPIAT) (1):
FvH4_6g06570

Multi-process regulation > phosphatidylinositol and inositol phosphate system > biosynthesis > myo-inositol-1-phosphate synthase (MIPS) (1):
FvH4_1g21450

Multi-process regulation > phosphatidylinositol and inositol phosphate system > biosynthesis > phosphatidylinositol kinase activities (21):
- FvH4_4g33570
- FvH4_5g29440
- FvH4_1g29290
- FvH4_7g31640
- FvH4_4g34140
- FvH4_2g12440
- FvH4_2g26240
- FvH4_4g32320
- FvH4_4g29190
- FvH4_6g16890
- FvH4_7g15740
- FvH4_6g35770
- FvH4_1g24240
- FvH4_6g25450
- FvH4_5g04790
- FvH4_6g46200
- FvH4_1g09530
- FvH4_2g08470
- FvH4_7g16460
- FvH4_5g13340
- FvH4_7g03200

Multi-process regulation > phosphatidylinositol and inositol phosphate system > biosynthesis > inositol phosphate kinase activities (8):
FvH4_1g00201, FvH4_2g03090, FvH4_2g39440, FvH4_5g09980, FvH4_5g22490, FvH4_5g33450, FvH4_6g49380, FvH4_7g34131
